Organism: Clostridium butyricum E4 str. BoNT E BL5262. Proteins placed by automatic annotation (unreviewed entries).

Sub-pathway: L-homoserine from L-aspartate
Step 1 of 3: aspartate kinase (EC 2.7.2.4). Genes: CLP_2990 (C4IH31), dapG (CLP_2498, C4IJA9)
  L-aspartate + ATP = 4-phospho-L-aspartate + ADP [RHEA:23776]
Step 3 of 3: homoserine dehydrogenase (EC 1.1.1.3). Genes: metM (CLP_1383, C4IKE3)
  L-homoserine + NADP(+) = L-aspartate 4-semialdehyde + NADPH + H(+) [RHEA:15761]

Sub-pathway: L-methionine from L-homocysteine (MetH route)
Step 1 of 1: methionine synthase (EC 2.1.1.13). Genes: CLP_1226 (C4IKP6)
  (6S)-5-methyl-5,6,7,8-tetrahydrofolate + L-homocysteine = (6S)-5,6,7,8-tetrahydrofolate + L-methionine [RHEA:11172]

Sub-pathway: O-acetyl-L-homoserine from L-homoserine
Step 1 of 1: homoserine O-acetyltransferase (EC 2.3.1.31). Genes: metA (CLP_1133, C4IK04)
  L-homoserine + acetyl-CoA = O-acetyl-L-homoserine + CoA [RHEA:13701]

Pathway: L-methionine biosynthesis via de novo pathway (amino-acid biosynthesis) in Clostridium butyricum E4 str. BoNT E BL5262.
